A KEGG organism pathway
Organism: Borreliella carolinensis (Prokaryotes > Bacteria > Spirochaetota > Borreliella)
Derived from the reference map by orthology, which does not show that the pathway is active here.

Reaction sequence 1:
(1) Acetyl-CoA <=> Acetyl phosphate. Acetyl-CoA + Orthophosphate <=> CoA + Acetyl phosphate (R00230, EC 2.3.1.8). Catalysed by phosphate acetyltransferase: pta (QIA18_03235).
(2) Acetyl phosphate <=> Acetate. ATP + Acetate <=> ADP + Acetyl phosphate (R00315, EC 2.7.2.1). Catalysed by acetate kinase: QIA18_03425.

Further reactions:
* Phosphoenolpyruvate => Pyruvate. ATP + Pyruvate <=> ADP + Phosphoenolpyruvate (R00200, EC 2.7.1.40). Catalysed by pyruvate kinase: pyk (QIA18_02020).
* Acetyl phosphate => Acetate. Acetyl phosphate + H2O <=> Acetate + Orthophosphate (R00317, EC 3.6.1.7). Catalysed by acylphosphatase: QIA18_04645.
* Acetyl-CoA => Acetoacetyl-CoA. 2 Acetyl-CoA <=> CoA + Acetoacetyl-CoA (R00238, EC 2.3.1.9). Catalysed by acetyl-CoA C-acetyltransferase: QIA18_00850.
* Phosphoenolpyruvate => Pyruvate. Nucleoside triphosphate + Pyruvate <=> NDP + Phosphoenolpyruvate (R02320, EC 2.7.1.40). Catalysed by pyruvate kinase: pyk.
* (S)-Lactate <=> Pyruvate. (S)-Lactate + NAD+ <=> Pyruvate + NADH + H+ (R00703, EC 1.1.1.27). Catalysed by L-lactate dehydrogenase: QIA18_00740.

The pathway described above: Pyruvate metabolism - Borreliella carolinensis
KEGG pathway bcaz00620
Class: Metabolism > Carbohydrate metabolism

Modules complete in this genome:
* Phosphate acetyltransferase-acetate kinase pathway, acetyl-CoA => acetate (M00579)
